Urate degradation in Electrophorus electricus

Class: Purine metabolism. Proteins placed by automatic annotation (unreviewed entries).

Sub-pathway: (S)-allantoin from urate
Step 1 of 3: factor independent urate hydroxylase (EC 1.7.3.3). Genes: uox (A0A4W4HHC4)
  urate + O2 + H2O = 5-hydroxyisourate + H2O2 [RHEA:21368]
Step 3 of 3: 2-oxo-4-hydroxy-4-carboxy-5-ureidoimidazoline decarboxylase (EC 4.1.1.97). Genes: urad (A0A4W4HES4)
  5-hydroxy-2-oxo-4-ureido-2,5-dihydro-1H-imidazole-5-carboxylate + H(+) = (S)-allantoin + CO2 [RHEA:26301]
